# One carbon pool by folate - Acinetobacter lactucae
KEGG pathway alc00670
Organism: Acinetobacter lactucae (Prokaryotes > Bacteria > other Gammaproteobacteria > Acinetobacter)
The steps and any description are KEGG's general ones. This genome's genes are matched to them by orthology.
Class: Metabolism > Metabolism of cofactors and vitamins

## Betaine biosynthesis, choline => betaine (module M00555, complete in this genome)
1) Choline => Betaine aldehyde. Choline + Acceptor <=> Betaine aldehyde + Reduced acceptor (R01025, EC 1.1.99.1). Catalysed by choline dehydrogenase: OTEC02_14250.
2) Betaine aldehyde => Betaine. Betaine aldehyde + NAD+ + H2O <=> Betaine + NADH + 2 H+ (R02565, EC 1.2.1.8). Catalysed by betaine-aldehyde dehydrogenase: OTEC02_04335, OTEC02_13480, OTEC02_14245. Alternatively: Betaine aldehyde + NADP+ + H2O <=> Betaine + NADPH + 2 H+ (R02566, EC 1.2.1.8). Catalysed by betaine-aldehyde dehydrogenase: OTEC02_04335, OTEC02_13480, OTEC02_14245.

## C1-unit interconversion, prokaryotes (module M00140, partly present)
1) Tetrahydrofolate <=> 5,10-Methylenetetrahydrofolate. 5,10-Methylenetetrahydrofolate + Glycine + H2O <=> Tetrahydrofolate + L-Serine (R00945, EC 2.1.2.1). Catalysed by glycine hydroxymethyltransferase: glyA (OTEC02_05735).
2) 5,10-Methylenetetrahydrofolate <=> 5,10-Methenyltetrahydrofolate. 5,10-Methylenetetrahydrofolate + NADP+ <=> 5,10-Methenyltetrahydrofolate + NADPH (R01220, EC 1.5.1.5). Catalysed by methylenetetrahydrofolate dehydrogenase (NADP+) / methenyltetrahydrofolate cyclohydrolase: OTEC02_04145.
3) 5,10-Methenyltetrahydrofolate <=> 10-Formyltetrahydrofolate. 5,10-Methenyltetrahydrofolate + H2O <=> 10-Formyltetrahydrofolate + H+ (R01655, EC 3.5.4.9). Catalysed by methylenetetrahydrofolate dehydrogenase (NADP+) / methenyltetrahydrofolate cyclohydrolase: OTEC02_04145.
4) 10-Formyltetrahydrofolate <=> Tetrahydrofolate. Reaction R00943. No gene is listed for this step.

## Methionine degradation (module M00035, partly present)
1) L-Methionine => S-Adenosyl-L-methionine. Orthophosphate + Diphosphate + S-Adenosyl-L-methionine <=> ATP + L-Methionine + H2O (R00177, EC 2.5.1.6). Catalysed by S-adenosylmethionine synthetase: OTEC02_10520.
2) S-Adenosyl-L-methionine => S-Adenosyl-L-homocysteine. S-Adenosyl-L-methionine + DNA cytosine <=> S-Adenosyl-L-homocysteine + 5-Methylcytosine in DNA (R04858, EC 2.1.1.37). Catalysed by DNA (cytosine-5)-methyltransferase 1: OTEC02_12660.
3) S-Adenosyl-L-homocysteine => L-Homocysteine. S-Adenosyl-L-homocysteine + H2O <=> Adenosine + L-Homocysteine (R00192, EC 3.13.2.1). Catalysed by adenosylhomocysteinase: OTEC02_05590.
4) L-Serine + L-Homocysteine => L-Cystathionine. Reaction R01290. No gene is listed for this step.

## Further reactions
- 5-Methyltetrahydrofolate <=> Tetrahydrofolate. 5-Methyltetrahydrofolate + L-Homocysteine <=> Tetrahydrofolate + L-Methionine (R00946, EC 2.1.1.13). Catalysed by 5-methyltetrahydrofolate--homocysteine methyltransferase: OTEC02_14015.
- 5,10-Methylenetetrahydrofolate <=> Dihydrofolate. dUMP + 5,10-Methylenetetrahydrofolate <=> Dihydrofolate + dTMP (R02101, EC 2.1.1.45). Catalysed by thymidylate synthase: OTEC02_16460.
- Dihydrofolate <=> Tetrahydrofolate. Tetrahydrofolate + NAD+ <=> Dihydrofolate + NADH + H+ (R00936, EC 1.5.1.3). Catalysed by dihydrofolate reductase: OTEC02_16465.
- Dihydrofolate <=> Tetrahydrofolate. Tetrahydrofolate + NADP+ <=> Dihydrofolate + NADPH + H+ (R00939, EC 1.5.1.3). Catalysed by dihydrofolate reductase: OTEC02_16465.
- 5,10-Methylenetetrahydrofolate => 5-Methyltetrahydrofolate. 5-Methyltetrahydrofolate + NAD+ <=> 5,10-Methylenetetrahydrofolate + NADH + H+ (R07168, EC 1.5.1.54). Catalysed by methylenetetrahydrofolate reductase (NADH): OTEC02_05585, OTEC02_09230.
- Folinic acid => 5,10-Methenyltetrahydrofolate. ATP + Folinic acid + H+ <=> ADP + Orthophosphate + 5,10-Methenyltetrahydrofolate (R02301, EC 6.3.3.2). Catalysed by 5-formyltetrahydrofolate cyclo-ligase: OTEC02_13720.
- 5,10-Methenyltetrahydrofolate => Tetrahydrofolate. 5'-Phosphoribosylglycinamide + 5,10-Methenyltetrahydrofolate + H2O <=> 5'-Phosphoribosyl-N-formylglycinamide + Tetrahydrofolate (R04326, EC 2.1.2.2). Catalysed by phosphoribosylglycinamide formyltransferase 1: OTEC02_04515.
- 10-Formyltetrahydrofolate => Tetrahydrofolate. 10-Formyltetrahydrofolate + H2O <=> Formate + Tetrahydrofolate (R00944, EC 3.5.1.10). Catalysed by formyltetrahydrofolate deformylase: OTEC02_16495.
- 10-Formyltetrahydrofolate <=> Tetrahydrofolate. 10-Formyltetrahydrofolate + 5'-Phosphoribosylglycinamide <=> Tetrahydrofolate + 5'-Phosphoribosyl-N-formylglycinamide (R04325, EC 2.1.2.2). Catalysed by phosphoribosylglycinamide formyltransferase 1: OTEC02_04515.
- 10-Formyltetrahydrofolate <=> Tetrahydrofolate. 10-Formyltetrahydrofolate + 1-(5'-Phosphoribosyl)-5-amino-4-imidazolecarboxamide <=> Tetrahydrofolate + 1-(5'-Phosphoribosyl)-5-formamido-4-imidazolecarboxamide (R04560, EC 2.1.2.3). Catalysed by phosphoribosylaminoimidazolecarboxamide formyltransferase / IMP cyclohydrolase: OTEC02_06395.
- Folate => Tetrahydrofolate. Tetrahydrofolate + 2 NAD+ <=> Folate + 2 NADH + 2 H+ (R00937, EC 1.5.1.3). Catalysed by dihydrofolate reductase: OTEC02_16465.
- Folate => Tetrahydrofolate. Tetrahydrofolate + 2 NADP+ <=> Folate + 2 NADPH + 2 H+ (R00940, EC 1.5.1.3). Catalysed by dihydrofolate reductase: OTEC02_16465.
- Folate <=> Dihydrofolate. Dihydrofolate + NAD+ <=> Folate + NADH + H+ (R02235, EC 1.5.1.3). Catalysed by dihydrofolate reductase: OTEC02_16465.
- Folate <=> Dihydrofolate. Dihydrofolate + NADP+ <=> Folate + NADPH + H+ (R02236, EC 1.5.1.3). Catalysed by dihydrofolate reductase: OTEC02_16465.

## Other genes on the map
- OTEC02_02635: dihydrolipoyl dehydrogenase [K00382; EC 1.8.1.4]
- OTEC02_03975: dihydrolipoyl dehydrogenase [K00382; EC 1.8.1.4]
- OTEC02_09760: dihydrolipoyl dehydrogenase [K00382; EC 1.8.1.4]
- OTEC02_10455: glycine cleavage system protein H [K02437]

## Modules complete in this genome
- Tetrahydrofolate biosynthesis, GTP => THF (M00126)
- Betaine biosynthesis, choline => betaine (M00555)
